4-amino-4-deoxy-beta-L-arabinose-lipid A biosynthesis in Kluyvera genomosp. 3

Class: Lipopolysaccharide metabolism. Proteins placed by automatic annotation (unreviewed entries).

Other members. Genes: arnT (GY169_01805, A0A6G9RH61)
